One subsystem of Gut microbiome atlas model msp_0300, a genome-scale metabolic model of unclassified Prevotellaceae (metagenomic species pangenome msp_0300): 3 reactions.
The model file names no subsystems; reactions are grouped by the subsystem or pathway that their identifiers have in BiGG, VMH, KEGG or MetaCyc, so a group may be only a fragment of its pathway.

1. rxn07804, EC 1.-.-.-
   2 NADPH + 2 H+ + Trinitrotoluene -> H2O + 2 NADP + 4-Hydroxylamino-2,6-dinitrotoluene  (cytosol)

2. rxn07807, EC 1.-.-.-
   2 NADH + 2 H+ + Trinitrotoluene -> H2O + 2 NAD + 4-Hydroxylamino-2,6-dinitrotoluene  (cytosol)

3. rxn07832, EC 1.-.-.-
   2 NADH + 2 H+ + Trinitrotoluene <-> H2O + 2 NAD + 2-Hydroxylamino-4,6-dinitrotoluene  (cytosol)

Subsystem: Nitrotoluene degradation